A KEGG organism pathway
Organism: Gimesia benthica (Prokaryotes > Bacteria > Planctomycetota > Gimesia)
The steps and any description are KEGG's general ones. This genome's genes are matched to them by orthology.

Reaction sequence 1 (genes listed for only part of it):
Step 1: GTP => 2,5-Diamino-6-(5-phospho-D-ribosylamino)pyrimidin-4(3H)-one. GTP + 4 H2O <=> Formate + 2,5-Diamino-6-(5-phospho-D-ribosylamino)pyrimidin-4(3H)-one + 2 Orthophosphate (R00425, EC 3.5.4.25). Catalysed by 3,4-dihydroxy 2-butanone 4-phosphate synthase / GTP cyclohydrolase II: ribA (F1728_08840).
Step 2: 2,5-Diamino-6-(5-phospho-D-ribosylamino)pyrimidin-4(3H)-one => 5-Amino-6-(5'-phosphoribosylamino)uracil. 2,5-Diamino-6-(5-phospho-D-ribosylamino)pyrimidin-4(3H)-one + H2O <=> 5-Amino-6-(5'-phosphoribosylamino)uracil + Ammonia (R03459, EC 3.5.4.26). Catalysed by diaminohydroxyphosphoribosylaminopyrimidine deaminase / 5-amino-6-(5-phosphoribosylamino)uracil reductase: ribD (F1728_15870).
Step 3: 5-Amino-6-(5'-phosphoribosylamino)uracil => 5-Amino-6-(5'-phospho-D-ribitylamino)uracil. 5-Amino-6-(5'-phospho-D-ribitylamino)uracil + NADP+ <=> 5-Amino-6-(5'-phosphoribosylamino)uracil + NADPH + H+ (R03458, EC 1.1.1.193). Catalysed by diaminohydroxyphosphoribosylaminopyrimidine deaminase / 5-amino-6-(5-phosphoribosylamino)uracil reductase: ribD.
Step 4: 5-Amino-6-(5'-phospho-D-ribitylamino)uracil => 5-Amino-6-(1-D-ribitylamino)uracil. Reaction R07280. No gene is listed for this step.
Step 5: New starting compound: D-Ribulose 5-phosphate => L-3,4-Dihydroxybutan-2-one 4-phosphate. D-Ribulose 5-phosphate <=> L-3,4-Dihydroxybutan-2-one 4-phosphate + Formate (R07281, EC 4.1.99.12). Catalysed by 3,4-dihydroxy 2-butanone 4-phosphate synthase / GTP cyclohydrolase II: ribA.
Step 6: 5-Amino-6-(1-D-ribitylamino)uracil + L-3,4-Dihydroxybutan-2-one 4-phosphate => 6,7-Dimethyl-8-(D-ribityl)lumazine. 5-Amino-6-(1-D-ribitylamino)uracil + L-3,4-Dihydroxybutan-2-one 4-phosphate <=> 6,7-Dimethyl-8-(D-ribityl)lumazine + 2 H2O + Orthophosphate (R04457, EC 2.5.1.78). Catalysed by 6,7-dimethyl-8-ribityllumazine synthase: F1728_26245.
Step 7: 6,7-Dimethyl-8-(D-ribityl)lumazine => Riboflavin. 2 6,7-Dimethyl-8-(D-ribityl)lumazine <=> Riboflavin + 5-Amino-6-(1-D-ribitylamino)uracil (R00066, EC 2.5.1.9). Catalysed by riboflavin synthase: F1728_14770.
Step 8: Riboflavin => FMN. ATP + Riboflavin <=> ADP + FMN (R00549, EC 2.7.1.26). Catalysed by riboflavin kinase / FMN adenylyltransferase: F1728_02500.
Step 9: FMN => FAD. ATP + FMN <=> Diphosphate + FAD (R00161, EC 2.7.7.2). Catalysed by riboflavin kinase / FMN adenylyltransferase: F1728_02500.

Further reactions:
* Dimethylallyl phosphate + Reduced FMN => Prenylated FMNH2. Dimethylallyl phosphate + Reduced FMN <=> Prenylated FMNH2 + Orthophosphate (R11225, EC 2.5.1.129). Catalysed by flavin prenyltransferase: F1728_09495.
* Dimethylallyl diphosphate => Dimethylallyl phosphate. Dimethylallyl diphosphate + H2O <=> Dimethylallyl phosphate + Orthophosphate (R12896, EC 3.6.1.-). Catalysed by ADP-ribose diphosphatase: F1728_26435.

This pathway is Riboflavin metabolism - Gimesia benthica.
KEGG pathway gim00740
Class: Metabolism > Metabolism of cofactors and vitamins
